Cytoskeleton organisation > actin and tubulin folding > CCT chaperonin folding complex > subunit eta (CCT7)
Trifolium pratense, MapMan bin assignment (PLAZA 5.0)

Identifier: 20.3.1.7
Parent bin: Cytoskeleton organisation > actin and tubulin folding > CCT chaperonin folding complex

Genes assigned to this bin (1):
- TPR.G11653
